A KEGG organism pathway
Organism: Aestuarium zhoushanense (Prokaryotes > Bacteria > Alphaproteobacteria > Aestuarium)
Derived from the reference map by orthology, which does not show that the pathway is active here.

[Reaction sequence 1]
1) Pantothenate => D-4'-Phosphopantothenate. ATP + Pantothenate <=> ADP + D-4'-Phosphopantothenate (R03018, EC 2.7.1.33). Catalysed by type III pantothenate kinase: B9057_08740.
2) D-4'-Phosphopantothenate => (R)-4'-Phosphopantothenoyl-L-cysteine. CTP + D-4'-Phosphopantothenate + L-Cysteine <=> CMP + Diphosphate + (R)-4'-Phosphopantothenoyl-L-cysteine (R04231, EC 6.3.2.5). Catalysed by phosphopantothenoylcysteine decarboxylase / phosphopantothenate---cysteine ligase: B9057_02370.
3) (R)-4'-Phosphopantothenoyl-L-cysteine => Pantetheine 4'-phosphate. (R)-4'-Phosphopantothenoyl-L-cysteine <=> Pantetheine 4'-phosphate + CO2 (R03269, EC 4.1.1.36). Catalysed by phosphopantothenoylcysteine decarboxylase / phosphopantothenate---cysteine ligase: B9057_02370.
4) Pantetheine 4'-phosphate <=> Dephospho-CoA. ATP + Pantetheine 4'-phosphate <=> Diphosphate + Dephospho-CoA (R03035, EC 2.7.7.3). Catalysed by pantetheine-phosphate adenylyltransferase: B9057_08425.
5) Dephospho-CoA => CoA. ATP + Dephospho-CoA <=> ADP + CoA (R00130, EC 2.7.1.24). Catalysed by dephospho-CoA kinase: B9057_13850.

[Reaction sequence 2]
1) Uracil <=> 5,6-Dihydrouracil. 5,6-Dihydrouracil + NAD+ <=> Uracil + NADH + H+ (R00977, EC 1.3.1.1). Catalysed by dihydropyrimidine dehydrogenase (NAD+) subunit PreT: B9057_09690; dihydropyrimidine dehydrogenase (NAD+) subunit PreA: B9057_09685.
2) 5,6-Dihydrouracil => 3-Ureidopropionate. 5,6-Dihydrouracil + H2O <=> 3-Ureidopropionate (R02269, EC 3.5.2.2). Catalysed by dihydropyrimidinase: B9057_09675.
3) 3-Ureidopropionate => beta-Alanine. 3-Ureidopropionate + H2O <=> beta-Alanine + CO2 + Ammonia (R00905, EC 3.5.1.6). Catalysed by beta-ureidopropionase / N-carbamoyl-L-amino-acid hydrolase: B9057_09680.
4) New starting compound: Thymine => (R)-5,6-Dihydrothymine. (R)-5,6-Dihydrothymine + NAD+ <=> Thymine + NADH + H+ (R11026, EC 1.3.1.1). Catalysed by dihydropyrimidine dehydrogenase (NAD+) subunit PreT: B9057_09690; dihydropyrimidine dehydrogenase (NAD+) subunit PreA: B9057_09685.
5) (R)-5,6-Dihydrothymine => (R)-3-Ureidoisobutyrate. (R)-5,6-Dihydrothymine + H2O <=> (R)-3-Ureidoisobutyrate (R03055, EC 3.5.2.2). Catalysed by dihydropyrimidinase: B9057_09675.
6) (R)-3-Ureidoisobutyrate => (R)-3-Amino-2-methylpropanoate. (R)-3-Ureidoisobutyrate + H2O <=> (R)-3-Amino-2-methylpropanoate + CO2 + Ammonia (R04666, EC 3.5.1.6). Catalysed by beta-ureidopropionase / N-carbamoyl-L-amino-acid hydrolase: B9057_09680.

[Reaction sequence 3 (genes listed for only part of it)]
1) L-Valine <=> 3-Methyl-2-oxobutanoic acid. L-Valine + 2-Oxoglutarate <=> 3-Methyl-2-oxobutanoic acid + L-Glutamate (R01214, EC 2.6.1.42). Catalysed by branched-chain amino acid aminotransferase: B9057_13325, B9057_13760.
2) 3-Methyl-2-oxobutanoic acid => 2-Dehydropantoate. 5,10-Methylenetetrahydrofolate + 3-Methyl-2-oxobutanoic acid + H2O <=> Tetrahydrofolate + 2-Dehydropantoate (R01226, EC 2.1.2.11). Catalysed by 3-methyl-2-oxobutanoate hydroxymethyltransferase: B9057_15540, B9057_02415.
3) 2-Dehydropantoate <=> (R)-Pantoate. Reaction R02472. No gene is listed for this step.
4) New starting compound: L-Aspartate => beta-Alanine. Reaction R00489. No gene is listed for this step.
5) (R)-Pantoate + beta-Alanine => Pantothenate. ATP + (R)-Pantoate + beta-Alanine <=> AMP + Diphosphate + Pantothenate (R02473, EC 6.3.2.1). Catalysed by pantoate--beta-alanine ligase: B9057_02420.

[Further reactions]
3-Aminopropanal => beta-Alanine. 3-Aminopropanal + NAD+ + H2O <=> beta-Alanine + NADH + H+ (R00904, EC 1.2.1.3). Catalysed by aldehyde dehydrogenase (NAD+): B9057_00165, B9057_02520.
Pantetheine 4'-phosphate <=> Dephospho-CoA. Dephospho-CoA + H2O <=> Pantetheine 4'-phosphate + AMP (R03036, EC 3.6.1.9). Catalysed by nucleoside triphosphate diphosphatase: B9057_08405.
CoA + Apo-[acyl-carrier protein] => Acyl-carrier protein + Adenosine 3',5'-bisphosphate. CoA + Apo-[acyl-carrier protein] <=> Adenosine 3',5'-bisphosphate + Acyl-carrier protein (R01625, EC 2.7.8.7). Catalysed by holo-[acyl-carrier protein] synthase: B9057_00745.
Pyruvate => (S)-2-Acetolactate. (S)-2-Acetolactate + CO2 <=> 2 Pyruvate (R00226, EC 2.2.1.6). Catalysed by acetolactate synthase I/II/III large subunit: B9057_08245; acetolactate synthase I/III small subunit: B9057_08250.
(S)-2-Acetolactate => (R)-2,3-Dihydroxy-3-methylbutanoate. (R)-2,3-Dihydroxy-3-methylbutanoate + NADP+ <=> (S)-2-Acetolactate + NADPH + H+ (R04439, EC 1.1.1.86). Catalysed by ketol-acid reductoisomerase: B9057_03635.
(R)-2,3-Dihydroxy-3-methylbutanoate => 3-Methyl-2-oxobutanoic acid. (R)-2,3-Dihydroxy-3-methylbutanoate <=> 3-Methyl-2-oxobutanoic acid + H2O (R04441, EC 4.2.1.9). Catalysed by dihydroxy-acid dehydratase: B9057_11820.
Pantetheine => Pantetheine 4'-phosphate. ATP + Pantetheine <=> ADP + Pantetheine 4'-phosphate (R02971, EC 2.7.1.33). Catalysed by type III pantothenate kinase: B9057_08740.
N-((R)-Pantothenoyl)-L-cysteine => (R)-4'-Phosphopantothenoyl-L-cysteine. ATP + N-((R)-Pantothenoyl)-L-cysteine <=> ADP + (R)-4'-Phosphopantothenoyl-L-cysteine (R04391, EC 2.7.1.33). Catalysed by type III pantothenate kinase: B9057_08740.

The pathway described above: Pantothenate and CoA biosynthesis - Aestuarium zhoushanense
KEGG pathway rbz00770
Class: Metabolism > Metabolism of cofactors and vitamins

[Modules complete in this genome]
Valine/isoleucine biosynthesis, pyruvate => valine / 2-oxobutanoate => isoleucine (M00019)
Pyrimidine degradation, uracil => beta-alanine, thymine => 3-aminoisobutanoate (M00046)
Coenzyme A biosynthesis, pantothenate => CoA (M00120)
